Cell cycle organisation > mitosis and meiosis > meiotic recombination > meiotic double strand break initiation > accessory protein (PRD1/MEI1)
Davidia involucrata, MapMan bin assignment (PLAZA 5.0)

Identifier: 13.3.5.2.2
Parent bin: Cell cycle organisation > mitosis and meiosis > meiotic recombination > meiotic double strand break initiation

Genes assigned to this bin (2):
- Dinv32169
- Dinv32168
